Beta-ketoadipate pathway in Pseudarthrobacter sulfonivorans

Class: Aromatic compound metabolism. Proteins placed by automatic annotation (unreviewed entries).

Sub-pathway: 5-oxo-4,5-dihydro-2-furylacetate from catechol
Step 3 of 3: muconolactone Delta-isomerase (EC 5.3.3.4). Genes: AU252_22740 (A0A0U3FX86), AU252_12265 (A0A0U3QJW5)
  (S)-muconolactone = (4,5-dihydro-5-oxofuran-2-yl)-acetate [RHEA:12348]
